RNA processing > pre-mRNA splicing > spliceosome-associated non-snRNP MOS4-associated complex (MAC) > associated components > component Bud31
Phyllostachys edulis, MapMan bin assignment (PLAZA 5.0)

Identifier: 16.2.5.2.9
Parent bin: RNA processing > pre-mRNA splicing > spliceosome-associated non-snRNP MOS4-associated complex (MAC) > associated components

Genes assigned to this bin (7):
PH02Gene15500, PH02Gene20922, PH02Gene37537, PH02Gene05378, PH02Gene20917, PH02Gene20920, PH02Gene39900
